# Protein modification > phosphorylation > TKL protein kinase superfamily > receptor-like protein kinase (RLCK-XII)

Organism: Dioscorea dumetorum
Source: MapMan bin assignment (PLAZA 5.0)

Genes assigned to this bin (14):
- DDU258G0025
- DDU689G0312
- DDU453G0037
- DDU453G0006
- DDU743G0252
- DDU689G0105
- DDU689G0362
- DDU002G0454
- DDU584G0007
- DDU002G0278
- DDU689G0477
- DDU316G0033
- DDU689G0420
- DDU002G0421

Identifier: 18.4.1.42
Parent bin: Protein modification > phosphorylation > TKL protein kinase superfamily
